MapMan bin: Protein biosynthesis > organelle machinery > translation initiation > methionyl-tRNA formyltransferase
Species: Allium sativum
Database: MapMan bin assignment (PLAZA 5.0)
Identifier: 17.7.3.1
Parent bin: Protein biosynthesis > organelle machinery > translation initiation

Genes assigned to this bin (4):
- Asa3G03610
- Asa4G00148
- Asa4G06431
- Asa7G00690
